# Protein modification > phosphorylation > TKL protein kinase superfamily > RLCK-VII receptor-like protein kinase families > receptor-like protein kinase (RLCK-VIIb)

Organism: Sorghum bicolor
Source: MapMan bin assignment (PLAZA 5.0)

Genes assigned to this bin (1):
- LOC8056187 (probable serine/threonine-protein kinase PBL28)

Identifier: 18.4.1.37.2
Parent bin: Protein modification > phosphorylation > TKL protein kinase superfamily > RLCK-VII receptor-like protein kinase families
